MapMan bin: Protein modification > cysteine disulfide formation > mitochondrion
Species: Setaria viridis
Database: MapMan bin assignment (PLAZA 5.0)
Identifier: 18.12.3
Parent bin: Protein modification > cysteine disulfide formation
Child terms with annotated genes: Protein modification > cysteine disulfide formation > mitochondrion > sulfhydryl oxidase (ERV1) (1); Protein modification > cysteine disulfide formation > mitochondrion > disulfide carrier protein (MIA40) (2)

Protein modification > cysteine disulfide formation > mitochondrion > sulfhydryl oxidase (ERV1) (1):
- LOC117836251 (FAD-linked sulfhydryl oxidase ERV1)

Protein modification > cysteine disulfide formation > mitochondrion > disulfide carrier protein (MIA40) (2):
LOC117863637 LOC117863770
